CTP biosynthesis via de novo pathway in Tatumella morbirosei

Class: Pyrimidine metabolism. Proteins placed by automatic annotation (unreviewed entries).

Sub-pathway: UDP from UMP (UMPK route)
Step 1 of 1: UMP kinase (EC 2.7.4.22). Genes: pyrH (HA49_18815, A0A095T168)
  UMP + ATP = UDP + ADP [RHEA:24400]

Sub-pathway: CTP from UDP
Step 2 of 2: CTP synthase (glutamine hydrolyzing) (EC 6.3.4.2). Genes: HA49_04570 (A0A095UQX8)
  UTP + L-glutamine + ATP + H2O = CTP + L-glutamate + ADP + phosphate + 2 H(+) [RHEA:26426]
Step 2 of 2: CTP synthase (glutamine hydrolyzing) (EC 6.3.4.2). Genes: pyrG (HA49_07205, A0A095VKC3)
  UTP + L-glutamine + ATP + H2O = CTP + L-glutamate + ADP + phosphate + 2 H(+) [RHEA:26426]
  L-glutamine + H2O = L-glutamate + NH4(+) [RHEA:15889]
  UTP + NH4(+) + ATP = CTP + ADP + phosphate + 2 H(+) [RHEA:16597]
